Leukotriene B4 biosynthesis in Herpetotheres cachinnans

Class: Lipid metabolism. Proteins placed by automatic annotation (unreviewed entries).

Member: leukotriene-A4 hydrolase (EC 3.3.2.6). Genes: Lta4h (HERCAC_R10970, A0A7L0GBD6)
  leukotriene A4 + H2O = leukotriene B4 [RHEA:22324]
